Organism: Corynebacterium riegelii. Proteins placed by automatic annotation (unreviewed entries).

Sub-pathway: N-formimidoyl-L-glutamate from L-histidine
Step 1 of 3: histidine ammonia-lyase (EC 4.3.1.3). Genes: AK829_10650 (A0A0K1RDK5)
  L-histidine = trans-urocanate + NH4(+) [RHEA:21232]
Step 2 of 3: urocanate hydratase (EC 4.2.1.49). Genes: hutU (AK829_10645, A0A0K1RF19)
  4-imidazolone-5-propanoate = trans-urocanate + H2O [RHEA:13101]
Step 3 of 3: imidazolonepropionase (EC 3.5.2.7). Genes: hutI (AK829_10640, A0A0K1RE75)
  4-imidazolone-5-propanoate + H2O = N-formimidoyl-L-glutamate [RHEA:23660]

Sub-pathway: L-glutamate from N-formimidoyl-L-glutamate (hydrolase route)
Step 1 of 1: formimidoylglutamase (EC 3.5.3.8). Genes: hutG (AK829_10660, A0A0K1RDL4)
  N-formimidoyl-L-glutamate + H2O = formamide + L-glutamate [RHEA:22492]

Pathway: L-histidine degradation into L-glutamate (amino-acid degradation) in Corynebacterium riegelii.
